Organism: Pseudohaliea rubra DSM 19751. Proteins placed by automatic annotation (unreviewed entries).

Member: magnesium-protoporphyrin IX monomethyl ester (oxidative) cyclase (EC 1.14.13.81). Genes: acsF (HRUBRA_00173, A0A095VW06)
  Mg-protoporphyrin IX 13-monomethyl ester + 3 NADPH + 3 O2 + 2 H(+) = 3,8-divinyl protochlorophyllide a + 3 NADP(+) + 5 H2O [RHEA:33235]
Member: 3,8-divinyl protochlorophyllide a 8-vinyl-reductase (NADPH) (EC 1.3.1.75). Genes: HRUBRA_02522 (A0A095VP24)
  protochlorophyllide a + NADP(+) = 3,8-divinyl protochlorophyllide a + NADPH + H(+) [RHEA:48884]

Pathway: chlorophyll biosynthesis (porphyrin-containing compound metabolism) in Pseudohaliea rubra DSM 19751.
